Phosphatidylethanolamine biosynthesis in Desulfosporosinus hippei DSM 8344

Class: Phospholipid metabolism. Proteins placed by automatic annotation (unreviewed entries).

Sub-pathway: phosphatidylethanolamine from CDP-diacylglycerol
Step 2 of 2: phosphatidylserine decarboxylase (EC 4.1.1.65). Genes: psd (SAMN05443529_10521, A0A1G7W3W1)
  a 1,2-diacyl-sn-glycero-3-phospho-L-serine + H(+) = a 1,2-diacyl-sn-glycero-3-phosphoethanolamine + CO2 [RHEA:20828]
